Coenzyme F420 biosynthesis in Calidifontibacter indicus

Class: Cofactor biosynthesis. Proteins placed by automatic annotation (unreviewed entries).

Member: phosphoenolpyruvate guanylyltransferase (EC 2.7.7.105). Genes: fbiD (DFJ65_1607, A0A3D9UMB6)
  phosphoenolpyruvate + GTP + H(+) = enolpyruvoyl-2-diphospho-5'-guanosine + diphosphate [RHEA:30519]
